Organism: Hyphococcus flavus MCCC 1K03223, genome GCF_028748065.1 (Alphaproteobacteria); 9 of 9 orthologous groups of one pathway present.

- LpxA, Acyl-[acyl carrier protein]--UDP-N-acetylglucosamine O-acyltransferase (COG1043; EC 2.3.1.129): PUV54_RS13880 (WP_274492864.1, 264 aa)
- LpxC, UDP-3-O-acyl-N-acetylglucosamine deacetylase (COG0774; EC 3.5.1.108): PUV54_RS10575 (WP_274492204.1, 298 aa)
- LpxD, UDP-3-O-[3-hydroxymyristoyl] glucosamine N-acyltransferase (COG1044; EC 2.3.1.191): PUV54_RS13870 (WP_274492862.1, 333 aa)
- LpxB, Lipid A disaccharide synthetase (COG0763; EC 2.4.1.182): PUV54_RS13890 (WP_274492866.1, 386 aa)
- LpxK, Tetraacyldisaccharide-1-P 4'-kinase (Lipid A 4'-kinase) (COG1663; EC 2.7.1.130): PUV54_RS09730 (WP_274492035.1, 323 aa)
- KdsA, 3-deoxy-D-manno-octulosonic acid (KDO) 8-phosphate synthase (COG2877; EC 2.5.1.55): PUV54_RS13815 (WP_274492852.1, 289 aa)
- KdsB, CMP-2-keto-3-deoxyoctulosonic acid synthetase (COG1212; EC 2.7.7.38): PUV54_RS08875 (WP_274491859.1, 259 aa)
- KdtA, 3-deoxy-D-manno-octulosonic-acid transferase (COG1519; EC 2.4.99.12;EC 2.4.99.13): PUV54_RS09735 (WP_274495220.1, 434 aa)
- LpxP, Palmitoleoyl-ACP: Kdo2-lipid-IV acyltransferase (COG1560; EC 2.3.1.242): PUV54_RS09725 (WP_274492034.1, 313 aa)

Pathway or system: Lipid A biosynthesis.
